MapMan bin: Protein biosynthesis > ribosome biogenesis > large ribosomal subunit (LSU) > LSU proteome > component eL22
Species: Oryza sativa Japonica Group
Database: MapMan bin assignment (MapMan store resource 541)
Identifier: 17.1.2.1.24
Parent bin: Protein biosynthesis > ribosome biogenesis > large ribosomal subunit (LSU) > LSU proteome

Genes assigned to this bin (2):
- LOC4344261 (large ribosomal subunit protein eL22z)
- LOC4332802 (large ribosomal subunit protein eL22z)
